Glycerol degradation via glycerol kinase pathway in Cariama cristata

Class: Polyol metabolism. Proteins placed by automatic annotation (unreviewed entries).

Other members. Genes: N322_04420 (A0A091MHI9)
